# Bacterial chemotaxis - Nitrospina watsonii
KEGG pathway nwt02030
Organism: Nitrospina watsonii (Prokaryotes > Bacteria > Nitrospinota > Nitrospina)
Genes are placed on KEGG's reference pathway by orthology. The organism may not use every step.
Class: Cellular Processes > Cell motility

Chemotaxis is the process by which cells sense chemical gradients in their environment and then move towards more favorable conditions. In chemotaxis, events at the receptors control autophosphorylation of the CheA histidine kinase, and the phosphohistidine is the substrate for the response regulator CheY, which catalyzes the transfer of the phosphoryl group to a conserved aspartate. The resulting CheY-P can interact with the switch mechanism in the motor. This interaction causes a change in behavior, such as in direction or speed of rotation of flagella.

Interactions and regulation (reference wiring, genes placed by orthology)
- The complex of fliN + fliM acts indirectly on NSPWAT_1140 [motA]/NSPWAT_1779 [motA].

Genes
- cheR (NSPWAT_1771): Putative methyltransferase Cher3 [K00575; EC 2.1.1.80]
- fliM (NSPWAT_1116): Flagellar motor switch protein FliM [K02416]
- fliN (NSPWAT_1117): flagellar motor switch protein FliN [K02417]
- NSPWAT_1140: Flagellar motor rotation protein MotA [K02556]
- NSPWAT_1779: Flagellar motor rotation protein MotA [K02556]
